Methane metabolism in Blautia faecicola
Subsystem of 2509240.3 (emmamglass/ProbioticsAndWomensHealth), a genome-scale metabolic model of Blautia faecicola. It holds 8 reactions and 18 genes.
The model file names no subsystems; reactions are grouped by the subsystem or pathway that their identifiers have in BiGG, VMH, KEGG or MetaCyc, so a group may be only a fragment of its pathway.
Identifiers like dsa:Desal_2666 are KEGG genes, often of other species, which seem to stand in for this genome's matching genes.

reaction | equation | compartment | EC | gene rule | PMID
rxn07849_c: rxn07849 | Formylmethanofuran + H2O <-> Methanofuran + Formate | cytosol | 1.2.99.5 | dsa:Desal_2666 or afg:AFULGI_00004370 | -
rxn33750_c: Formate dehydrogenase (NADP+) | NADP + Formate -> NADPH + CO2 | cytosol | 1.17.1.10, 1.2.1.43 | sus:Acid_3510 or psel:GM415_12865 or dgi:Desgi_0792 | -
rxn31335_c: Fructose-Bisphosphate Aldolase, Putative | Glycerone-phosphate + Glyceraldehyde3-phosphate <-> D-fructose-1,6-bisphosphate | cytosol | 4.1.2.13 | aft:BBF96_11910 or rob:CK5_21960 | -
rxn34257_c: Phosphofructokinase | ATP + D-fructose-6-phosphate <-> ADP + H+ + D-fructose-1,6-bisphosphate | cytosol | 2.7.1.11 | bpro:PMF13cell1_00721 or byl:A4V09_19120 or hsd:SD1D_2214 or blau:DQQ01_04620 | -
rxn33380_c: carbon-monoxide,water:ferredoxin oxidoreductase | CO2 + 3 H+ + Reducedferredoxin <-> H2O + CO + Oxidizedferredoxin | cytosol | 1.2.7.4 | rob:CK5_28700 or blau:DQQ01_12100 | -
rxn15962_c: Carbon Monoxide Dehydrogenase/Acetyl-Coa Synthase (Codh/Acs) | CO + 5-Methyl-H4MPT + CoA -> Acetyl-CoA + H+ + H4MPT | cytosol | 1.2.7.4, 1.2.99.2, 2.1.1.- | byl:A4V09_05465 or bhan:CGC63_07960 | -
rxn15964_c: 5,10-methylenetetrahydromethanopterin:glycine hydroxymethyltransferase | H4MPT + L-Serine <-> 5,10-Methylenetetrahydromethanopterin + H2O + Glycine | cytosol | 2.1.2.-, 2.1.2.1 | fnc:HMPREF0946_01282 or emt:CPZ25_004365 | -
rxn03644_c: D-Arabino-Hex-3-Ulose-6-Phosphate Isomerase | D-arabino-6-Phospho-hex-3-ulose <-> D-fructose-6-phosphate | cytosol | 5.3.1.27 | ccap:AES38_05200 | -